ADP-L-glycero-beta-D-manno-heptose biosynthesis in Lichenibacterium minor

Class: Nucleotide-sugar biosynthesis. Proteins placed by automatic annotation (unreviewed entries).

Sub-pathway: ADP-L-glycero-beta-D-manno-heptose from D-glycero-beta-D-manno-heptose 7-phosphate
Step 3 of 4: D-glycero-beta-D-manno-heptose 1-phosphate adenylyltransferase (EC 2.7.7.70); D-glycero-beta-D-manno-heptose-7-phosphate kinase (EC 2.7.1.167). Genes: hldE (D3273_04575, A0A4Q2UCZ4)
  D-glycero-beta-D-manno-heptose 1-phosphate + ATP + H(+) = ADP-D-glycero-beta-D-manno-heptose + diphosphate [RHEA:27465]
  D-glycero-beta-D-manno-heptose 7-phosphate + ATP = D-glycero-beta-D-manno-heptose 1,7-bisphosphate + ADP + H(+) [RHEA:27473]
Step 4 of 4: ADP-glyceromanno-heptose 6-epimerase (EC 5.1.3.20). Genes: rfaD (D3273_04580, A0A4Q2U9K5)
  ADP-D-glycero-beta-D-manno-heptose = ADP-L-glycero-beta-D-manno-heptose [RHEA:17577]
